# Cutin, suberine and wax biosynthesis - Durio zibethinus (durian)
KEGG pathway dzi00073
Organism: Durio zibethinus (durian) (Eukaryotes > Plants > Eudicots > Mallow family)
Genes are placed on KEGG's reference pathway by orthology. The organism may not use every step.
Class: Metabolism > Lipid metabolism

[Reactions]
- Long-chain aldehyde => Alkane. Long-chain aldehyde <=> Alkane + CO (R09466, EC 4.1.99.5). Catalysed by aldehyde decarbonylase: 111282051, 111282066, 111282088, 111285176, 111293740, 111302090, CER3 (111303396), 111303798, 111309702.
- Long-chain acyl-CoA + Primary alcohol => Wax ester. Long-chain acyl-CoA + Long-chain alcohol <=> CoA + Wax ester (R13459, EC 2.3.1.75). Catalysed by long-chain-alcohol O-fatty-acyltransferase: 111276431, 111288055.
- Hexadecanoic acid => 16-Hydroxypalmitate. Hexadecanoic acid + [Reduced NADPH---hemoprotein reductase] + Oxygen <=> 16-Hydroxypalmitate + [Oxidized NADPH---hemoprotein reductase] + H2O (R09451, EC 1.14.14.80). Catalysed by long-chain fatty acid omega-monooxygenase: CYP704B1 (111287089).
- Feruloyl-CoA + 16-Hydroxypalmitate => 16-Feruloyloxypalmitate. Feruloyl-CoA + 16-Hydroxypalmitate <=> CoA + 16-Feruloyloxypalmitate (R09106, EC 2.3.1.188). Catalysed by omega-hydroxypalmitate O-feruloyl transferase: 111282700, 111285530, 111286436, 111289387, 111292605, GLC (111297165), 111299504, 111306839, 111308360, 111313999, 111315883.
- 16-Hydroxypalmitate <=> 16-Oxopalmitate (R09448, EC 1.1.-.-). Catalysed by fatty acid omega-hydroxy dehydrogenase: 111280956.
- (9Z)-Octadecenoic acid => 18-Hydroxyoleate. (9Z)-Octadecenoic acid + [Reduced NADPH---hemoprotein reductase] + Oxygen <=> 18-Hydroxyoleate + [Oxidized NADPH---hemoprotein reductase] + H2O (R09452, EC 1.14.14.80). Catalysed by long-chain fatty acid omega-monooxygenase: 111302131, 111304340; long-chain fatty acid omega-monooxygenase: CYP704B1.
- 18-Hydroxyoleate <=> 18-Oxooleate (R09455, EC 1.1.-.-). Catalysed by fatty acid omega-hydroxy dehydrogenase: 111280956.
- 18-Hydroxyoleate => 9,10-Epoxy-18-hydroxystearate. 18-Hydroxyoleate + Lipid hydroperoxide <=> 9,10-Epoxy-18-hydroxystearate + Alcohol (R09463, EC 1.11.2.3). Catalysed by peroxygenase: 111279215, 111279770, 111279808, 111282606, 111287421, 111294192, 111294623, 111306747, 111306750, 111317522.
- 22-Hydroxydocosanoate <=> 22-Oxodocosanoate (R09456, EC 1.1.-.-). Catalysed by fatty acid omega-hydroxy dehydrogenase: 111280956.
- (9Z)-Octadecenoic acid => 9,10-Epoxystearate. (9Z)-Octadecenoic acid + Lipid hydroperoxide <=> 9,10-Epoxystearate + Alcohol (R09462, EC 1.11.2.3). Catalysed by peroxygenase: 111279215, 111279770, 111279808, 111282606, 111287421, 111294192, 111294623, 111306747, 111306750, 111317522.
- 9,10-Epoxystearate => 9,10-Epoxy-18-hydroxystearate. 9,10-Epoxystearate + NADPH + Oxygen + H+ <=> 9,10-Epoxy-18-hydroxystearate + NADP+ + H2O (R09453, EC 1.14.-.-). Catalysed by fatty acid omega-hydroxylase: 111306112, 111314293, 111314294.
- Long-chain acyl-CoA <=> Wax ester (R09474, EC 2.3.1.20). Catalysed by diacylglycerol/phytol O-acyltransferase: 111277228, 111292272, 111292350, 111297298, 111299495.
- Long-chain acyl-CoA => Long-chain alcohol. Long-chain acyl-CoA + 2 NADPH + 2 H+ <=> Long-chain alcohol + 2 NADP+ + CoA (R10104, EC 1.2.1.84). Catalysed by alcohol-forming fatty acyl-CoA reductase: 111295223, 111301284, 111302093, 111304367.
